Glyoxylate and dicarboxylate metabolism in Burkholderia pseudomallei K96243
Subsystem of EMBL GEMs Burkholderia pseudomallei K96243, a genome-scale metabolic model of Burkholderia pseudomallei K96243. It holds 4 reactions and 7 genes.
The model file names no subsystems; reactions are grouped by the subsystem or pathway that their identifiers have in BiGG, VMH, KEGG or MetaCyc, so a group may be only a fragment of its pathway.

1. Glycolate oxidase (GLYCTO1), EC 1.1.3.15
   Glycolate + O2 => Glyoxylate + Hydrogen peroxide  (cytosol)
   Genes: YP_109437.1 and YP_109438.1 and YP_109439.1

2. Glyoxylate oxidase (GLXO1)
   Glyoxylate + H2O + Nicotinamide adenine dinucleotide => 2 H+ + Nicotinamide adenine dinucleotide - reduced + Oxalate  (cytosol)
   Genes: YP_106676.1 or YP_109964.1

3. Serine-glyoxilate aminotransferase (SPT_syn), EC 2.6.1.45
   Glyoxylate + L-Serine <=> Glycine + Hydroxypyruvate  (cytosol)
   Genes: YP_110363.1

4. Glycine oxidase (GLYO1), EC 1.4.3.19, 1.4.3.3
   Glycine + H2O + O2 => Glyoxylate + Hydrogen peroxide + Ammonium  (cytosol)
   Genes: YP_108997.1

Genes: YP_106676.1, YP_109964.1, YP_109437.1, YP_109438.1, YP_109439.1, YP_108997.1, YP_110363.1